MapMan bin: Lipid metabolism > glycerolipid biosynthesis > phosphatidylglycerol > phosphatidylglycerophosphate phosphatase (PGPP)
Species: Micromonas commoda
Database: MapMan bin assignment (PLAZA 5.0)
Identifier: 5.2.7.3
Parent bin: Lipid metabolism > glycerolipid biosynthesis > phosphatidylglycerol

Genes assigned to this bin (1):
- MCO16G670
